Serine biosynthesis in Tritonibacter mobilis F1926

Genome GCF_000376545.2 (Alphaproteobacteria); 4 of 4 orthologous groups present.

- SerA, Phosphoglycerate dehydrogenase (COG0111; EC 1.1.1.95): K529_RS02105 (WP_005623166.1, 308 aa), K529_RS15385 (WP_005608801.1, 531 aa)
- SerC, Phosphoserine aminotransferase (COG1932; EC 2.6.1.52): K529_RS15380 (WP_005608799.1, 381 aa)
- SerB, Phosphoserine phosphatase (COG0560; EC 3.1.3.3): K529_RS15375 (WP_005608798.1, 291 aa)
- GlyA, Glycine/serine hydroxymethyltransferase (COG0112; EC 2.1.2.1): K529_RS05650 (WP_005621438.1, 431 aa)
